Organism: Thiolapillus brandeum Hiromi 1, genome GCF_000828615.1 (Gammaproteobacteria); 6 of 9 orthologous groups of one pathway present.

- NadB, Aspartate oxidase (COG0029; EC 1.4.3.16): TBH_RS05770 (WP_052469914.1, 548 aa)
- NadA, Quinolinate synthase (COG0379; EC 2.5.1.72): TBH_RS03295 (WP_041065451.1, 353 aa)
- NadC, Nicotinate-nucleotide pyrophosphorylase (COG0157; EC 2.4.2.19): TBH_RS05355 (WP_041066275.1, 275 aa)
- NadD, Nicotinate mononucleotide adenylyltransferase (COG1057; EC 2.7.7.18): TBH_RS14125 (WP_041069538.1, 207 aa)
- NadE, NAD+ synthase (COG0171; EC 6.3.1.5): TBH_RS12185 (WP_041068715.1, 535 aa), TBH_RS12990 (WP_041069053.1, 328 aa)
- PncC, Nicotinamide mononucleotide deamidase (COG1546; EC 3.5.1.42): TBH_RS10055 (WP_041068087.1, 162 aa)
Not found in this genome: PncB (COG1488), NadR (COG1056), NadR3 (COG3172)

Pathway or system: NAD biosynthesis.
